Organism: Adineta steineri. Proteins placed by automatic annotation (unreviewed entries).

Sub-pathway: (R)-mevalonate from acetyl-CoA
Step 2 of 3: hydroxymethylglutaryl-CoA synthase (EC 2.3.3.10). Genes: QVE165_LOCUS31823 (A0A814IGT5), QVE165_LOCUS31966 (A0A815EPG7), QVE165_LOCUS28945 (A0A815KZM5)
  acetoacetyl-CoA + acetyl-CoA + H2O = (3S)-3-hydroxy-3-methylglutaryl-CoA + CoA + H(+) [RHEA:10188]
Step 3 of 3: hydroxymethylglutaryl-CoA reductase (NADPH) (EC 1.1.1.34). Genes: QVE165_LOCUS1004 (A0A813PS10), QVE165_LOCUS7877 (A0A813XRD6), QVE165_LOCUS22296 (A0A814RR00), QVE165_LOCUS22470 (A0A814S334)
  (R)-mevalonate + 2 NADP(+) + CoA = (3S)-3-hydroxy-3-methylglutaryl-CoA + 2 NADPH + 2 H(+) [RHEA:15989]

Pathway: (R)-mevalonate biosynthesis (metabolic intermediate biosynthesis) in Adineta steineri.
